Isoprenoid biosynthesis in Pragia fontium 24613

Genome GCF_001026985.1 (Gammaproteobacteria); 11 of 18 orthologous groups present.

- GlpA, Glycerol-3-phosphate dehydrogenase (COG0578; EC 1.1.5.3): QQ39_RS01205 (WP_047779614.1, 546 aa), QQ39_RS01285 (WP_047779628.1, 501 aa)
  a quinone + sn-glycerol 3-phosphate = dihydroxyacetone phosphate + a quinol
- GpsA, Glycerol-3-phosphate dehydrogenase (COG0240; EC 1.1.1.94): QQ39_RS16985 (WP_047782265.1, 337 aa)
  (1) sn-glycerol 3-phosphate + NAD(+) = dihydroxyacetone phosphate + NADH + H(+). (2) sn-glycerol 3-phosphate + NADP(+) = dihydroxyacetone phosphate + NADPH + H(+)
- DAK1, Dihydroxyacetone kinase (COG2376; EC 2.7.1.29;EC 2.7.1.121): QQ39_RS02940 (WP_047779906.1, 333 aa), QQ39_RS02945 (WP_047779907.1, 213 aa)
  dihydroxyacetone + ATP = dihydroxyacetone phosphate + ADP + H(+); dihydroxyacetone + phosphoenolpyruvate = dihydroxyacetone phosphate + pyruvate
- Idi, Isopentenyldiphosphate isomerase (COG1443; EC 5.3.3.2): QQ39_RS12195 (WP_047781480.1, 182 aa)
  isopentenyl diphosphate = dimethylallyl diphosphate
- Dxr, 1-deoxy-D-xylulose 5-phosphate reductoisomerase (COG0743; EC 1.1.1.267): QQ39_RS14020 (WP_047781778.1, 398 aa)
  2-C-methyl-D-erythritol 4-phosphate + NADP(+) = 1-deoxy-D-xylulose 5-phosphate + NADPH + H(+)
- IspA, Geranylgeranyl pyrophosphate synthase (COG0142; EC 2.5.1.10): QQ39_RS02330 (WP_047782452.1, 323 aa), QQ39_RS12345 (WP_047781506.1, 300 aa)
  isopentenyl diphosphate + (2E)-geranyl diphosphate = (2E,6E)-farnesyl diphosphate + diphosphate
- IspD, 2-C-methyl-D-erythritol 4-phosphate cytidylyltransferase (COG1211; EC 2.7.7.60): QQ39_RS05490 (WP_047780346.1, 235 aa)
  2-C-methyl-D-erythritol 4-phosphate + CTP + H(+) = 4-CDP-2-C-methyl-D-erythritol + diphosphate
- IspE, 4-diphosphocytidyl-2-C-methyl-D-erythritol 2-phosphate synthase (COG1947; EC 2.7.1.148): QQ39_RS10350 (WP_126467655.1, 279 aa)
  4-CDP-2-C-methyl-D-erythritol + ATP = 4-CDP-2-C-methyl-D-erythritol 2-phosphate + ADP + H(+)
- IspF, 2-C-methyl-D-erythritol 2,4-cyclodiphosphate synthase (COG0245; EC 4.6.1.12): QQ39_RS05495 (WP_047780347.1, 157 aa)
  4-CDP-2-C-methyl-D-erythritol 2-phosphate = 2-C-methyl-D-erythritol 2,4-cyclic diphosphate + CMP
- IspG, 4-hydroxy-3-methylbut-2-enyl diphosphate synthase IspG/GcpE (COG0821; EC 1.17.7.1;EC 1.17.7.3): QQ39_RS13610 (WP_047781707.1, 371 aa)
  (2E)-4-hydroxy-3-methylbut-2-enyl diphosphate + 2 oxidized [2Fe-2S]-[ferredoxin] + H2O = 2-C-methyl-D-erythritol 2,4-cyclic diphosphate + 2 reduced [2Fe-2S]-[ferredoxin] + H(+); (2E)-4-hydroxy-3-methylbut-2-enyl diphosphate + oxidized [flavodoxin] + H2O + 2 H(+) = 2-C-methyl-D-erythritol 2,4-cyclic diphosphate + reduced [flavodoxin]
- IspH, 4-Hydroxy-3-methylbut-2-enyl diphosphate reductase IspH (COG0761; EC 1.17.7.4): QQ39_RS04010 (WP_047780083.1, 314 aa)
  (1) isopentenyl diphosphate + 2 oxidized [2Fe-2S]-[ferredoxin] + H2O = (2E)-4-hydroxy-3-methylbut-2-enyl diphosphate + 2 reduced [2Fe-2S]-[ferredoxin] + 2 H(+). (2) dimethylallyl diphosphate + 2 oxidized [2Fe-2S]-[ferredoxin] + H2O = (2E)-4-hydroxy-3-methylbut-2-enyl diphosphate + 2 reduced [2Fe-2S]-[ferredoxin] + 2 H(+)
Not found in this genome: GldA (COG0371), PksG (COG3425), HMG1 (COG1257), ERG12 (COG1577), ERG8 (COG3890), MVD1 (COG3407), LldD (COG1304)
